5-phospho-alpha-D-ribose 1-diphosphate biosynthesis in Andreesenella acetica

Class: Metabolic intermediate biosynthesis. Proteins placed by automatic annotation (unreviewed entries).

Sub-pathway: 5-phospho-alpha-D-ribose 1-diphosphate from D-ribose 5-phosphate (route I)
Step 1 of 1: ribose-phosphate diphosphokinase (EC 2.7.6.1). Genes: ribP (CACET_c01050, A0A0D8IDD6)
  D-ribose 5-phosphate + ATP = 5-phospho-alpha-D-ribose 1-diphosphate + AMP + H(+) [RHEA:15609]

Not placed at a step:
Member: phosphopentomutase (EC 5.4.2.7). Genes: deoB (CACET_c18740, A0A0D8IDU7)
  2-deoxy-alpha-D-ribose 1-phosphate = 2-deoxy-D-ribose 5-phosphate [RHEA:27658]
  alpha-D-ribose 1-phosphate = D-ribose 5-phosphate [RHEA:18793]
